HB5 targets
Arabidopsis thaliana, PlantRegMap

Transcription factor gene: AT5G65310

Targets from ChIP-seq or literature (993):
2A6, AAC3, AAP3, ABCB20, ABCB26, ABCI20, ACD1-LIKE, ACD32.1, ACP1, ACT11, ADG1, ADT1, AGD2, AGL23, AGL41, AGP22, AGY1, AL5, AL6, ALB1, ALDH2B7, ALF5, ALG3, ALIS1, ALY3,
APC8, APO4, APP1, APRL5, APX6, ARF1, ARFA1E, ARP2, ARPC3, AT1G01150, AT1G02475, AT1G03290, AT1G03370, AT1G03400, AT1G04720, AT1G05070, AT1G05080, AT1G05380, AT1G05650, AT1G05660, AT1G05670, AT1G05785, AT1G05840, AT1G06320, AT1G06550,
AT1G06890, AT1G08120, AT1G09320, AT1G09421, AT1G09660, AT1G09710, AT1G09740, AT1G10040, AT1G10417, AT1G10530, AT1G10865, AT1G11210, AT1G11785, AT1G12064, AT1G14200, AT1G14205, AT1G14500, AT1G15180, AT1G15230, AT1G15250, AT1G15280, AT1G15530, AT1G15940, AT1G15970, AT1G16020,
AT1G16080, AT1G17145, AT1G17310, AT1G17345, AT1G17850, AT1G17860, AT1G18830, AT1G18940, AT1G19310, AT1G19540, AT1G19930, AT1G19968, AT1G19980, AT1G20225, AT1G20320, AT1G20480, AT1G20490, AT1G20816, AT1G20880, AT1G21738, AT1G24050, AT1G26470, AT1G26620, AT1G27520, AT1G28160,
AT1G28390, AT1G28410, AT1G29420, AT1G30090, AT1G30580, AT1G31150, AT1G31950, AT1G32520, AT1G32780, AT1G33265, AT1G34380, AT1G35180, AT1G35350, AT1G44125, AT1G44820, AT1G45015, AT1G45248, AT1G47480, AT1G47610, AT1G48430, AT1G49010, AT1G49230, AT1G49850, AT1G50190, AT1G50750,
AT1G51540, AT1G52180, AT1G52220, AT1G52360, AT1G52730, AT1G53163, AT1G53450, AT1G54230, AT1G55160, AT1G55200, AT1G55380, AT1G55750, AT1G56040, AT1G56140, AT1G56540, AT1G58037, AT1G58460, AT1G59950, AT1G59960, AT1G59970, AT1G60160, AT1G60720, AT1G61370, AT1G61750, AT1G62030,
AT1G62085, AT1G62880, AT1G63290, AT1G63610, AT1G63740, AT1G63855, AT1G64530, AT1G66070, AT1G66460, AT1G66830, AT1G67820, AT1G68585, AT1G70590, AT1G70600, AT1G72120, AT1G73380, AT1G73440, AT1G73530, AT1G73570, AT1G73602, AT1G73885, AT1G73980, AT1G74130, AT1G74320, AT1G74470,
AT1G74490, AT1G75510, AT1G76210, AT1G76700, AT1G77030, AT1G77910, AT1G78310, AT1G78895, AT1G78910, AT1G80550, AT2G01410, AT2G01610, AT2G01755, AT2G02160, AT2G03370, AT2G03750, AT2G04230, AT2G04235, AT2G10940, AT2G15760, AT2G16365, AT2G17080, AT2G17280, AT2G17630, AT2G18210,
AT2G18770, AT2G18860, AT2G18876, AT2G18900, AT2G18910, AT2G20142, AT2G20562, AT2G20835, AT2G21195, AT2G21640, AT2G22530, AT2G22930, AT2G24395, AT2G24800, AT2G25270, AT2G26355, AT2G27310, AT2G27460, AT2G28460, AT2G29670, AT2G29710, AT2G30150, AT2G31540, AT2G32200, AT2G32840,
AT2G33350, AT2G34020, AT2G34185, AT2G34186, AT2G34355, AT2G34620, AT2G34970, AT2G35040, AT2G35050, AT2G35120, AT2G35140, AT2G35540, AT2G35585, AT2G35640, AT2G36220, AT2G36350, AT2G36500, AT2G36520, AT2G36980, AT2G37670, AT2G37820, AT2G38025, AT2G38480, AT2G39280, AT2G39580,
AT2G40070, AT2G40660, AT2G41150, AT2G41600, AT2G42060, AT2G42110, AT2G42220, AT2G42310, AT2G42490, AT2G42720, AT2G42750, AT2G43240, AT2G43460, AT2G43490, AT2G44380, AT2G44510, AT2G44600, AT2G45030, AT2G45910, AT2G46160, AT2G46290, AT2G46300, AT2G46380, AT2G47350, AT2G47680,
AT2G47780, AT3G01380, AT3G01580, AT3G01590, AT3G01820, AT3G02160, AT3G02340, AT3G02400, AT3G02820, AT3G03130, AT3G03270, AT3G03456, AT3G03560, AT3G03570, AT3G04640, AT3G04650, AT3G05180, AT3G05410, AT3G05430, AT3G05990, AT3G06280, AT3G06435, AT3G06660, AT3G06880, AT3G07140,
AT3G07190, AT3G07950, AT3G08840, AT3G08870, AT3G08930, AT3G08990, AT3G09060, AT3G09320, AT3G09430, AT3G11640, AT3G12870, AT3G12880, AT3G12950, AT3G13175, AT3G13225, AT3G13480, AT3G14160, AT3G14380, AT3G14395, AT3G14540, AT3G14920, AT3G15010, AT3G15550, AT3G15640, AT3G16990,
AT3G17410, AT3G17740, AT3G17850, AT3G18860, AT3G19300, AT3G19390, AT3G19540, AT3G20280, AT3G20395, AT3G21351, AT3G22260, AT3G23570, AT3G24670, AT3G25410, AT3G26580, AT3G28200, AT3G28670, AT3G29580, AT3G30345, AT3G43430, AT3G43610, AT3G44050, AT3G44510, AT3G44590, AT3G44610,
AT3G44850, AT3G45050, AT3G45638, AT3G46490, AT3G46770, AT3G47020, AT3G48275, AT3G48400, AT3G48440, AT3G48540, AT3G48940, AT3G49410, AT3G50130, AT3G50270, AT3G50682, AT3G51171, AT3G51280, AT3G51650, AT3G51890, AT3G51930, AT3G52050, AT3G52670, AT3G52870, AT3G53640, AT3G53650,
AT3G53668, AT3G53810, AT3G53870, AT3G54290, AT3G54500, AT3G54510, AT3G54750, AT3G54790, AT3G54830, AT3G55240, AT3G55960, AT3G56600, AT3G56870, AT3G57590, AT3G57950, AT3G58110, AT3G58540, AT3G58760, AT3G59320, AT3G59780, AT3G59870, AT3G59910, AT3G59950, AT3G60050, AT3G60810,
AT3G61010, AT3G62000, AT3G62220, AT3G62280, AT3G62470, AT3G63052, AT4G00840, AT4G00895, AT4G00975, AT4G01740, AT4G01897, AT4G01910, AT4G02030, AT4G02800, AT4G03100, AT4G04790, AT4G05350, AT4G09580, AT4G10370, AT4G10550, AT4G11190, AT4G11350, AT4G11670, AT4G12640, AT4G12735,
AT4G14000, AT4G14230, AT4G14310, AT4G14980, AT4G15140, AT4G15240, AT4G15810, AT4G15820, AT4G16450, AT4G17180, AT4G17245, AT4G17560, AT4G18220, AT4G18520, AT4G19140, AT4G19985, AT4G20770, AT4G22850, AT4G23460, AT4G24275, AT4G24370, AT4G24380, AT4G25433, AT4G25660, AT4G25710,
AT4G26483, AT4G26910, AT4G27020, AT4G27880, AT4G28180, AT4G30010, AT4G30320, AT4G30650, AT4G30680, AT4G30690, AT4G31000, AT4G31240, AT4G31248, AT4G31360, AT4G31470, AT4G31760, AT4G31810, AT4G32680, AT4G33160, AT4G33400, AT4G33625, AT4G34090, AT4G34560, AT4G34770, AT4G34881,
AT4G35410, AT4G35540, AT4G35690, AT4G35725, AT4G35730, AT4G36010, AT4G36150, AT4G37290, AT4G38040, AT4G38330, AT4G38820, AT4G38890, AT4G38930, AT4G39130, AT4G39150, AT4G39550, AT4G40080, AT5G01030, AT5G01170, AT5G01910, AT5G04860, AT5G04920, AT5G05010, AT5G05310, AT5G05435,
AT5G05510, AT5G06220, AT5G06810, AT5G07870, AT5G07970, AT5G08580, AT5G09430, AT5G10310, AT5G10410, AT5G10745, AT5G10880, AT5G11020, AT5G11250, AT5G11850, AT5G11980, AT5G12150, AT5G12970, AT5G13250, AT5G13260, AT5G13660, AT5G14440, AT5G14700, AT5G14880, AT5G15240, AT5G15500,
AT5G15820, AT5G16220, AT5G16250, AT5G16350, AT5G18780, AT5G18840, AT5G18850, AT5G18920, AT5G18950, AT5G19050, AT5G19430, AT5G19570, AT5G20060, AT5G21950, AT5G22270, AT5G22460, AT5G22608, AT5G22730, AT5G23340, AT5G24155, AT5G24610, AT5G24650, AT5G24990, AT5G26010, AT5G26680,
AT5G27980, AT5G28040, AT5G28442, AT5G28610, AT5G33300, AT5G35740, AT5G35995, AT5G36920, AT5G37795, AT5G37980, AT5G38040, AT5G38320, AT5G38550, AT5G39020, AT5G39580, AT5G39850, AT5G40180, AT5G42110, AT5G42930, AT5G43440, AT5G43730, AT5G44570, AT5G44680, AT5G44710, AT5G45020,
AT5G45950, AT5G47030, AT5G47090, AT5G48205, AT5G48480, AT5G48657, AT5G49152, AT5G49800, AT5G50170, AT5G50740, AT5G50840, AT5G51170, AT5G51770, AT5G52495, AT5G52820, AT5G52930, AT5G53420, AT5G54030, AT5G54970, AT5G55600, AT5G56900, AT5G57760, AT5G58020, AT5G58480, AT5G58920,
AT5G59060, AT5G59070, AT5G59660, AT5G59690, AT5G59840, AT5G60370, AT5G61190, AT5G61540, AT5G61940, AT5G62660, AT5G63020, AT5G63380, AT5G63440, AT5G63480, AT5G63990, AT5G64170, AT5G64180, AT5G64420, AT5G65220, AT5G65260, AT5G66440, AT5G66755, AT5G67630, ATCHX1, ATE1,
ATG18G, ATG8G, ATH13, ATOZI1, ATRER1C1, ATSAC1B, ATSERAT3;1, ATU2AF35A, ATX2, AUG1, B120, BAM7, bHLH071, BHLH101, BIL4, BLT, BOA, BPC5, BRIZ1, BRS1, BTF3, bZIP16, bZIP43, BZO2H3, CAC3,
CAT5, CAX11, CCR1, CCT2, CDL1, CFM2, CH1, CHB3, CHIL, CK1, CM1, CML11, CNGC10, CPA, CPK4, CR4, CRCK3, CRF3, CRK29, CRK34, CRR42, CUL3B, CXIP4, CYCA3;4, CYP705A19,
CYP705A5, CYP705A8, CYP706A7, CYP707A1, CYP71B23, CYP72A15, CYP86A2, CYP94D2, DAF1, DEG14, DEX1, DGD1, DGR2, DIC2, DIM1B, DJ1B, DL1C, DPB2, DUF6, E1 ALPHA, ECH2, ECS1, EGY3, EID1, eIFiso4G1,
ELF5A-3, EMB1290, EMB1303, EMB1467, EMB1793, EMB2753, EMB2761, EMB2795, ENT1, ERD3, ERO1, ETT, EX2, EXL5, EXPA10, EXPA25, FAD5, FAR1, FBH2, FCLY, Fes1B, FHIT, FLR1, FLS5, FRS12,
FRS5, FRS9, FUS12, FUS5, FUS9, G-TMT, G6PD6, GAPCP-2, GAUT7, GEX2, GH9B12, GH9B13, GH9C2, GHS1, GIF3, GLB3, GLC, GLCAK, GLDP1, GPAT2, GPAT9, GPX4, GRF7, GRP5, GSTU11,
GSTU18, GUN1, GYRB2, HAT22, HCC2, HCD1, HCT, HDA6, HEXO1, HMG, HMGA, HMGB6, HPR3, HR3, HST, HTA7, HY5, HYL1, IAA20, IDH1, IMK2, IMP4, IMPA-4, IMPA-9, IQD23,
iqd8, ITPK1, JAC1, KAPP, LBD11, LBD21, LGT5, LHT2, LHY, LPA3, LRR XI-23, LSH3, LSM3A, LTI78, MAMI, MAPKKK13, MAT3, MBD1, MBD11, MBD4, MC2, MED8, MEE69, MES7, MET1,
MIND, MIR319c, MLO12, MPK3, MPS1, MRL1, MSRA5, MSRB3, MSRB7, MYB100, MYB120, MYB33, MYB37, MYB66, NAC088, NAC102, NDB1, NET1A, NFXL2, NHL2, NHL8, NRP1, NRPE5, NSL1, NTRB,
NUDX19, NUFIP, OHP, OLEO3, ORC1B, ORC2, p24beta2, PAA1, PAP18, PAP24, PARP1, PBB2, PCN, PCS1, PD1, PDC2, PDCB1, PDCB5, PDE318, PDS1, PFK6, PGLP2, PGP1, PGSIP6, PID2,
PIFI, PIMT1, PIPK11, PKP-ALPHA, PLA2-ALPHA, PLIM2b, PLP1, PnsB1, PnsL4, PORA, PPD1, PRA1.G2, PRA1.H, PSAD-1, PTF1, PUB14, PUB49, PVA12, PYL7, PYR1, QQT1, QQT2, RAB18, RABA1e, RABA4a,
RAN-1, RAP2.11, RAX2, RBCS2B, RBL6, RD22, RDR1, RECA2, RFC1, RFNR2, RGS1, RLP54, RNR2A, ROC7, RPA70C, RPL12-A, RPL12-C, RPP13, RPT2a, RPT2b, RRA3, RRTF1, RSW10, RUXF, SAM1,
SAR1B, SBE2.2, SBI1, SBP1, SD1-13, SDE5, SDG4, SDH1-1, SDP1-LIKE, SDS, SEC, SEC3A, SEP1, SESA1, SHM1, SHM2, SHS1, SHV2, SKP1, SMZ, SNX2a, SOG1, SOL1, SPPA, SPPL1,
SQN, SRPK4, SRS2, SSL3, SSP4b, ST4B, STT3A, STT3B, STV1, SUMO1, SWI3C, SYP73, TAT3, TBL23, TBL35, TBP2, TEX1, TGA6, TH1, TI1, Tic20-II, TIL, TIM, TIP2;3, TLP8,
TMT3, TOM3, TOM7-2, TOPP2, TOZ, TPPB, TPPI, TPR12, TTL, U1.5, U2B'', U3D, UAP56b, UBC32, UBQ5, UCH3, UGT71C3, UGT73D1, UGT74F2, UGT75B2, UGT84A2, UKL5, UMAMIT42, UNE5, UPL6,
UTR6, VAMP714, VCS, VHP2;2, VTC4, WAG1, WOX12, WRKY13, WRKY17, WRKY19, WRKY25, WRKY65, YLMG2, YLS8, YUC7, ZAP1, ZCF61, ZFN1
